Organism: Talaromyces atroroseus. Proteins placed by automatic annotation (unreviewed entries).

Sub-pathway: UMP from uridine
Step 1 of 1: uridine/cytidine kinase (EC 2.7.1.48). Genes: UA08_03567 (A0A225AYW7)
  uridine + ATP = UMP + ADP + H(+) [RHEA:16825]
  cytidine + ATP = CMP + ADP + H(+) [RHEA:24674]

Pathway: UMP biosynthesis via salvage pathway (pyrimidine metabolism) in Talaromyces atroroseus.
